Organism: Homo sapiens

Components:
1. FNTA (Protein farnesyltransferase/geranylgeranyltransferase type-1 subunit alpha, UniProt P49354)
2. FNTB (Protein farnesyltransferase subunit beta, UniProt P49356)
3. PTP4A1 (Protein tyrosine phosphatase type IVA 1, UniProt Q93096)

hu.MAP: huMAP3_07184.1
Evidence: machine learning method evidence used in automatic assertion (ECO:0008004)

Complex: Predicted complex FNTA-FNTB-PTP4A1
Complex Portal accession: CPX-16284